Organism: Salimicrobium halophilum. Proteins placed by automatic annotation (unreviewed entries).

Sub-pathway: 2-hydroxy-3-oxobutyl phosphate from D-ribulose 5-phosphate
Step 1 of 1: 3,4-dihydroxy-2-butanone-4-phosphate synthase (EC 4.1.99.12); GTP cyclohydrolase II (EC 3.5.4.25). Genes: ribBA (SAMN04490247_1487, A0A1G8SRH6)
  D-ribulose 5-phosphate = (2S)-2-hydroxy-3-oxobutyl phosphate + formate + H(+) [RHEA:18457]
  GTP + 4 H2O = 2,5-diamino-6-hydroxy-4-(5-phosphoribosylamino)-pyrimidine + formate + 2 phosphate + 3 H(+) [RHEA:23704]

Sub-pathway: 5-amino-6-(D-ribitylamino)uracil from GTP
Step 2 of 4: diaminohydroxyphosphoribosylaminopyrimidine deaminase (EC 3.5.4.26); 5-amino-6-(5-phosphoribosylamino)uracil reductase (EC 1.1.1.193). Genes: SAMN04490247_1489 (A0A1G8SRS0)
  2,5-diamino-6-hydroxy-4-(5-phosphoribosylamino)-pyrimidine + H2O + H(+) = 5-amino-6-(5-phospho-D-ribosylamino)uracil + NH4(+) [RHEA:21868]
  5-amino-6-(5-phospho-D-ribitylamino)uracil + NADP(+) = 5-amino-6-(5-phospho-D-ribosylamino)uracil + NADPH + H(+) [RHEA:17845]

Sub-pathway: riboflavin from 2-hydroxy-3-oxobutyl phosphate and 5-amino-6-(D-ribitylamino)uracil
Step 1 of 2: 6,7-dimethyl-8-ribityllumazine synthase (EC 2.5.1.78). Genes: ribH (SAMN04490247_1486, A0A1G8SRQ0)
  (2S)-2-hydroxy-3-oxobutyl phosphate + 5-amino-6-(D-ribitylamino)uracil = 6,7-dimethyl-8-(1-D-ribityl)lumazine + phosphate + 2 H2O + H(+) [RHEA:26152]

Pathway: riboflavin biosynthesis (cofactor biosynthesis) in Salimicrobium halophilum.
